A KEGG organism pathway
Organism: Alistipes senegalensis (Prokaryotes > Bacteria > Bacteroidota > Alistipes)
Derived from the reference map by orthology, which does not show that the pathway is active here.
Only part of this genome's gene assignments is listed here.

[Genes]
dnaK (NQ519_13195): molecular chaperone DnaK [K04043]
groL (NQ519_09195): chaperonin GroEL [K04077; EC 5.6.1.7]
htpG (NQ519_14905): molecular chaperone HtpG [K04079]

This pathway is Integrated stress response (ISR) signaling pathway - Alistipes senegalensis.
KEGG pathway asen04156
Class: Cellular Processes > Cell growth and death
